Cell cycle organisation > DNA replication > preinitiation > MCM replicative DNA helicase complex > component MCM2
Salvia bowleyana, MapMan bin assignment (PLAZA 5.0)

Identifier: 13.2.1.2.1
Parent bin: Cell cycle organisation > DNA replication > preinitiation > MCM replicative DNA helicase complex

Genes assigned to this bin (1):
- SalBow2G1437
